EMBL GEMs Halomonas smyrnensis AAD6: Murein Biosynthesis
Organism: Halomonas smyrnensis AAD6
11 reactions and 8 genes.
The model file names no subsystems; reactions are grouped by the subsystem or pathway that their identifiers have in BiGG, VMH, KEGG or MetaCyc, so a group may be only a fragment of its pathway.

1. Murein D,D-carboxypeptidase (murein5p3p) (periplasm) (MDDCP5pp), EC 3.4.16.4
   H2O + Two linked disacharide pentapeptide and tripeptide murein units (uncrosslinked, middle of chain) -> D-Alanine + Two linked disacharide tetrapeptide and tripeptide murein units (uncrosslinked, middle of chain)  (periplasm)
   Genes: WP_016853433.1 or WP_016854073.1 or WP_016855254.1 or WP_026068380.1

2. Murein polymerizing transglycosylase (MPTG)
   2 Undecaprenyl-diphospho-N-acetylmuramoyl-(N-acetylglucosamine)-L-ala-D-glu-meso-2,6-diaminopimeloyl-D-ala-D-ala [cytosol] -> 2 H+ [cytosol] + 2 Undecaprenyl diphosphate [cytosol] + Two linked disacharide pentapeptide murein units (uncrosslinked, middle of chain) [periplasm]
   Genes: WP_016853491.1

3. Murein crosslinking transpeptidase 1A:(A2pm->D-ala) (periplasm) (MCTP1App)
   Two linked disacharide pentapeptide murein units (uncrosslinked, middle of chain) -> D-Alanine + Two disacharide linked murein units, pentapeptide crosslinked tetrapeptide (A2pm->D-ala) (middle of chain)  (periplasm)
   Genes: WP_016853491.1 or WP_016854395.1 or WP_016854559.1

4. Murein D,D-carboxypeptidase (murein5px4p) (periplasm) (MDDCP1pp), EC 3.4.16.4
   H2O + Two disacharide linked murein units, pentapeptide crosslinked tetrapeptide (A2pm->D-ala) (middle of chain) -> D-Alanine + Two disacharide linked murein units, tetrapeptide corsslinked tetrapeptide (A2pm->D-ala) (middle of chain)  (periplasm)
   Genes: WP_016853433.1 or WP_016854073.1 or WP_016855254.1 or WP_026068380.1

5. Murein crosslinking transpeptidase 1B:(A2pm->A2pm) (periplasm) (MCTP1Bpp)
   Two linked disacharide pentapeptide murein units (uncrosslinked, middle of chain) -> D-Alanyl-D-alanine + Two disacharide linked murein units, pentapeptide corsslinked tripeptide (A2pm->A2pm) (middle of chain)  (periplasm)
   Genes: WP_016853491.1

6. Murein L,D-carboxypeptidase (murein5px3p) (periplasm) (MLDCP3App), EC 3.4.17.13
   H2O + Two disacharide linked murein units, pentapeptide corsslinked tripeptide (A2pm->A2pm) (middle of chain) -> D-Alanyl-D-alanine + Two disacharide linked murein units, tripeptide crosslinked tripeptide (A2pm->A2pm) (middle of chain)  (periplasm)

7. Murein D,D-carboxypeptidase (murein5p5p) (periplasm) (MDDCP3pp), EC 3.4.16.4
   H2O + Two linked disacharide pentapeptide murein units (uncrosslinked, middle of chain) -> D-Alanine + Two linked disacharide pentapeptide and tetrapeptide murein units (uncrosslinked, middle of chain)  (periplasm)
   Genes: WP_016853433.1 or WP_016854073.1 or WP_016855254.1 or WP_026068380.1

8. Murein D,D-carboxypeptidase (murein5p4p) (periplasm) (MDDCP4pp), EC 3.4.16.4
   H2O + Two linked disacharide pentapeptide and tetrapeptide murein units (uncrosslinked, middle of chain) -> D-Alanine + Two linked disacharide tetrapeptide murein units (uncrosslinked, middle of chain)  (periplasm)
   Genes: WP_016853433.1 or WP_016854073.1 or WP_016855254.1 or WP_026068380.1

9. Murein polymerizing transglycosylase 2 (three linked units) (MPTG2)
   Undecaprenyl-diphospho-N-acetylmuramoyl-(N-acetylglucosamine)-L-ala-D-glu-meso-2,6-diaminopimeloyl-D-ala-D-ala [cytosol] + Two linked disacharide pentapeptide murein units (uncrosslinked, middle of chain) [periplasm] -> H+ [cytosol] + Undecaprenyl diphosphate [cytosol] + Three linked disacharide pentapeptide murein units (uncrosslinked, middle of chain) [periplasm]
   Genes: WP_016853491.1 or WP_016853726.1

10. Murein crosslinking transpeptidase 1A:(A2pm->D-ala) (periplasm) (MCTP2App)
   Three linked disacharide pentapeptide murein units (uncrosslinked, middle of chain) -> 2 D-Alanine + Three disacharide linked murein units (pentapeptide crosslinked tetrapeptide (A2pm->D-ala) tetrapeptide corsslinked tetrapeptide (A2pm->D-ala)) (middle of chain)  (periplasm)
   Genes: WP_016853491.1 or WP_016854395.1 or WP_016854559.1

11. Murein D,D-carboxypeptidase (murein5px4px4p) (periplasm) (MDDCP2pp), EC 3.4.16.4
   H2O + Three disacharide linked murein units (pentapeptide crosslinked tetrapeptide (A2pm->D-ala) tetrapeptide corsslinked tetrapeptide (A2pm->D-ala)) (middle of chain) -> D-Alanine + Three disacharide linked murein units (tetrapeptide crosslinked tetrapeptide (A2pm->D-ala) & tetrapeptide corsslinked tetrapeptide (A2pm->D-ala)) (middle of chain)  (periplasm)
   Genes: WP_016853433.1 or WP_016854073.1 or WP_016855254.1 or WP_026068380.1